Pathway: Protein processing in endoplasmic reticulum - Achromobacter veterisilvae
KEGG pathway avh04141
Organism: Achromobacter veterisilvae (Prokaryotes > Bacteria > Betaproteobacteria > Achromobacter)
The steps and any description are KEGG's general ones. This genome's genes are matched to them by orthology.
Only part of this genome's gene assignments is listed here.
Class: Genetic Information Processing > Folding, sorting and degradation

Genes:
* htpG (WHX56_00950): (GenBank) molecular chaperone HtpG [K04079]
